Organism: Moraxella catarrhalis BBH18, genome GCF_000092265.1 (Gammaproteobacteria); 2 of 5 orthologous groups of one pathway present.

- Apt, Adenine/guanine phosphoribosyltransferases (COG0503; EC 2.4.2.7): MCR_RS02875 (WP_013107811.1, 168 aa)
- HptA, Hypoxanthine-guanine phosphoribosyltransferase (COG0634; EC 2.4.2.8): MCR_RS02160 (WP_003659103.1, 178 aa)
Not found in this genome: DeoD (COG0813), XapA (COG0005), Hpt1 (COG2236)

Pathway or system: Purine salvage.
